Pathway: Glycolysis / Gluconeogenesis - Glycocaulis alkaliphilus
KEGG pathway gak00010
Organism: Glycocaulis alkaliphilus (Prokaryotes > Bacteria > Alphaproteobacteria > Glycocaulis)
Genes are placed on KEGG's reference pathway by orthology. The organism may not use every step.
Only part of this genome's gene assignments is listed here.
Class: Metabolism > Carbohydrate metabolism

Gluconeogenesis, oxaloacetate => fructose-6P (module M00003, complete in this genome)
Step 1: Oxaloacetate => Phosphoenolpyruvate. ATP + Oxaloacetate <=> ADP + Phosphoenolpyruvate + CO2 (R00341, EC 4.1.1.49). Catalysed by phosphoenolpyruvate carboxykinase (ATP): X907_2147.
Step 2: Phosphoenolpyruvate <=> 2-Phospho-D-glycerate. 2-Phospho-D-glycerate <=> Phosphoenolpyruvate + H2O (R00658, EC 4.2.1.11). Catalysed by enolase 1/2/3: X907_1743.
Step 3: 2-Phospho-D-glycerate <=> 3-Phospho-D-glycerate (R01518, EC 5.4.2.11). Catalysed by 2,3-bisphosphoglycerate-dependent phosphoglycerate mutase: X907_0497, X907_0538.
Step 4: 3-Phospho-D-glycerate <=> 3-Phospho-D-glyceroyl phosphate. ATP + 3-Phospho-D-glycerate <=> ADP + 3-Phospho-D-glyceroyl phosphate (R01512, EC 2.7.2.3). Catalysed by phosphoglycerate kinase: X907_2655.
Step 5: 3-Phospho-D-glyceroyl phosphate <=> D-Glyceraldehyde 3-phosphate. D-Glyceraldehyde 3-phosphate + Orthophosphate + NAD+ <=> 3-Phospho-D-glyceroyl phosphate + NADH + H+ (R01061, EC 1.2.1.12). Catalysed by glyceraldehyde 3-phosphate dehydrogenase (phosphorylating): X907_2656.
Step 6: D-Glyceraldehyde 3-phosphate <=> Glycerone phosphate (R01015, EC 5.3.1.1). Catalysed by triosephosphate isomerase (TIM): X907_1751.
Step 7: Glycerone phosphate + D-Glyceraldehyde 3-phosphate <=> D-Fructose 1,6-bisphosphate. D-Fructose 1,6-bisphosphate <=> Glycerone phosphate + D-Glyceraldehyde 3-phosphate (R01068, EC 4.1.2.13). Catalysed by fructose-bisphosphate aldolase, class I: X907_2654.
Step 8: D-Fructose 1,6-bisphosphate => D-Fructose 6-phosphate. D-Fructose 1,6-bisphosphate + H2O <=> D-Fructose 6-phosphate + Orthophosphate (R00762, EC 3.1.3.11). Catalysed by fructose-1,6-bisphosphatase II / sedoheptulose-1,7-bisphosphatase: X907_1817.

Pyruvate oxidation, pyruvate => acetyl-CoA (module M00307, complete in this genome)
Step 1: Pyruvate + Thiamin diphosphate => 2-(alpha-Hydroxyethyl)thiamine diphosphate. Pyruvate + Thiamin diphosphate <=> 2-(alpha-Hydroxyethyl)thiamine diphosphate + CO2 (R00014, EC 1.2.4.1). Catalysed by pyruvate dehydrogenase E1 component subunit alpha: X907_1741; pyruvate dehydrogenase E1 component subunit beta: X907_1739.
Step 2: 2-(alpha-Hydroxyethyl)thiamine diphosphate + Enzyme N6-(lipoyl)lysine <=> [Dihydrolipoyllysine-residue acetyltransferase] S-acetyldihydrolipoyllysine + Thiamin diphosphate (R03270, EC 1.2.4.1). Catalysed by pyruvate dehydrogenase E1 component subunit alpha: X907_1741; pyruvate dehydrogenase E1 component subunit beta: X907_1739.
Step 3: [Dihydrolipoyllysine-residue acetyltransferase] S-acetyldihydrolipoyllysine <=> Acetyl-CoA + Enzyme N6-(dihydrolipoyl)lysine. Acetyl-CoA + Enzyme N6-(dihydrolipoyl)lysine <=> CoA + [Dihydrolipoyllysine-residue acetyltransferase] S-acetyldihydrolipoyllysine (R02569, EC 2.3.1.12). Catalysed by pyruvate dehydrogenase E2 component (dihydrolipoyllysine-residue acetyltransferase): X907_1737.
Alternative to steps 1-3: Pyruvate => Acetyl-CoA. Pyruvate + CoA + NAD+ <=> Acetyl-CoA + CO2 + NADH + H+ (R00209, EC 1.2.1.104). Catalysed by pyruvate dehydrogenase E1 component subunit alpha: X907_1741; pyruvate dehydrogenase E1 component subunit beta: X907_1739; dihydrolipoyl dehydrogenase: X907_1735, X907_2526, X907_2802; pyruvate dehydrogenase E2 component (dihydrolipoyllysine-residue acetyltransferase): X907_1737.
Step 4: Enzyme N6-(dihydrolipoyl)lysine <=> Enzyme N6-(lipoyl)lysine. Enzyme N6-(dihydrolipoyl)lysine + NAD+ <=> Enzyme N6-(lipoyl)lysine + NADH + H+ (R07618, EC 1.8.1.4). Catalysed by dihydrolipoyl dehydrogenase: X907_1735, X907_2526, X907_2802.

Further reactions
alpha-D-Glucose 6-phosphate <=> D-Fructose 6-phosphate (R13199, EC 5.3.1.9). Catalysed by glucose-6-phosphate isomerase: X907_2337.
alpha-D-Glucose 6-phosphate <=> beta-D-Glucose 6-phosphate (R02739, EC 5.3.1.9). Catalysed by glucose-6-phosphate isomerase: X907_2337.
alpha-D-Glucose 6-phosphate <=> beta-D-Fructose 6-phosphate (R02740, EC 5.3.1.9). Catalysed by glucose-6-phosphate isomerase: X907_2337.
Pyruvate <=> Phosphoenolpyruvate. ATP + Pyruvate + Orthophosphate <=> AMP + Phosphoenolpyruvate + Diphosphate (R00206, EC 2.7.9.1). Catalysed by pyruvate, orthophosphate dikinase: X907_1965.
Acetate => Acetyl-CoA. ATP + Acetate + CoA <=> AMP + Diphosphate + Acetyl-CoA (R00235, EC 6.2.1.1). Catalysed by acetyl-CoA synthetase: X907_0019.
Acetaldehyde <=> Acetate. Acetaldehyde + NAD+ + H2O <=> Acetate + NADH + H+ (R00710, EC 1.2.1.3). Catalysed by aldehyde dehydrogenase (NAD+): X907_1564.
Ethanol <=> Acetaldehyde. Ethanol + NADP+ <=> Acetaldehyde + NADPH + H+ (R00746, EC 1.1.1.2). Catalysed by alcohol/geraniol dehydrogenase (NADP+): X907_2278.
D-Glucose 1-phosphate => alpha-D-Glucose. D-Glucose 1-phosphate + H2O <=> alpha-D-Glucose + Orthophosphate (R00947, EC 3.1.3.10). Catalysed by glucose-1-phosphatase: X907_2226.
D-Glucose 1-phosphate <=> alpha-D-Glucose 6-phosphate (R00959, EC 5.4.2.2). Catalysed by phosphomannomutase / phosphoglucomutase: X907_0500, X907_0541.

Modules complete in this genome
Gluconeogenesis, oxaloacetate => fructose-6P (M00003)
Pyruvate oxidation, pyruvate => acetyl-CoA (M00307)
